Phosphotransferase system (PTS) - Pengzhenrongella phosphoraccumulans
KEGG pathway pphp02060
Organism: Pengzhenrongella phosphoraccumulans (Prokaryotes > Bacteria > Actinomycetota > Pengzhenrongella)
Genes are placed on KEGG's reference pathway by orthology. The organism may not use every step.
Class: Environmental Information Processing > Membrane transport

[Interactions and regulation (reference wiring, genes placed by orthology)]
  ptsP/VTA80_17305 [ptsI] activates VTA80_15975 [ptsH]/VTA80_17310 [ptsH] by phosphorylation.
  VTA80_15975 [ptsH]/VTA80_17310 [ptsH] activates VTA80_16010 [crr], VTA80_15985 [nagE], VTA80_18745 [scrA], VTA80_21840 [bglF] and VTA80_12630 [cmtB]/VTA80_12635 [mtlA] by phosphorylation.
  VTA80_16010 [crr] is linked to D-Glucose 6-phosphate (relation type not given).
  VTA80_15985 [nagE] is linked to N-Acetyl-D-glucosamine 6-phosphate (relation type not given).
  VTA80_16010 [crr] is linked to Maltose 6'-phosphate/D-Glucose 6-phosphate (relation type not given).
  VTA80_21840 [bglF] is linked to Arbutin 6-phosphate/Salicin 6-phosphate (relation type not given).
  VTA80_18745 [scrA] is linked to Sucrose 6-phosphate (relation type not given).
  VTA80_16010 [crr] is linked to Arbutin 6-phosphate/Salicin 6-phosphate/6-Phospho-beta-D-glucosyl-(1,4)-D-glucose (relation type not given).
  VTA80_16010 [crr] is linked to N-Acetylmuramic acid 6-phosphate (relation type not given).
  VTA80_16010 [crr] is linked to alpha,alpha'-Trehalose 6-phosphate (relation type not given).
  VTA80_12630 [cmtB]/VTA80_12635 [mtlA] is linked to D-Mannitol 1-phosphate (relation type not given).
  VTA80_15975 [ptsH]/VTA80_17310 [ptsH] activates VTA80_17300 [fruA] by phosphorylation.
  D-Glucose is linked to VTA80_16010 [crr] (relation type not given).
  VTA80_07640 [fruK]/VTA80_17295 [fruK] is linked to beta-D-Fructose 1,6-bisphosphate (relation type not given).
  N-Acetyl-D-glucosamine is linked to VTA80_15985 [nagE] (relation type not given).
  Maltose/D-Glucose is linked to VTA80_16010 [crr] (relation type not given).
  Sucrose is linked to VTA80_18745 [scrA] (relation type not given).
  Arbutin/Salicin is linked to VTA80_21840 [bglF] (relation type not given).
  Arbutin/Salicin/Cellobiose is linked to VTA80_16010 [crr] (relation type not given).
  alpha,alpha-Trehalose is linked to VTA80_16010 [crr] (relation type not given).
  N-Acetylmuramate is linked to VTA80_16010 [crr] (relation type not given).
  Mannitol is linked to VTA80_12630 [cmtB]/VTA80_12635 [mtlA] (relation type not given).

[Genes]
  ptsP (VTA80_15980): (GenBank) phosphoenolpyruvate--protein phosphotransferase [K08483; EC 2.7.3.9]
  VTA80_17305: putative PEP-binding protein [K08483; EC 2.7.3.9]
  VTA80_15975: HPr family phosphocarrier protein [K02784]
  VTA80_17310: HPr family phosphocarrier protein [K02784]
  VTA80_16010: PTS glucose transporter subunit IIA [K02777; EC 2.7.1.-]
  VTA80_15985: PTS transporter subunit EIIC [K02804; EC 2.7.1.193]
  VTA80_18745: PTS transporter subunit EIIC [K02810; EC 2.7.1.211]
  VTA80_21840: glucose PTS transporter subunit IIA [K02757; EC 2.7.1.-]
  VTA80_12630: PTS sugar transporter subunit IIA [K02798; EC 2.7.1.197]
  VTA80_12635: PTS mannitol transporter subunit IICB [K02800; EC 2.7.1.197]
  VTA80_17300: fructose-specific PTS transporter subunit EIIC [K02770; EC 2.7.1.202]
  VTA80_07640: PfkB family carbohydrate kinase [K00882; EC 2.7.1.56]
  VTA80_17295: hexose kinase [K00882; EC 2.7.1.56]
